Organism: Ascidiaceihabitans donghaensis. Proteins placed by automatic annotation (unreviewed entries).

Sub-pathway: N(2)-acetyl-L-ornithine from L-glutamate
Step 1 of 4: amino-acid N-acetyltransferase (EC 2.3.1.1); glutamate N-acetyltransferase (EC 2.3.1.35). Genes: argJ (ASD8599_00179, A0A2R8B8Q9)
  L-glutamate + acetyl-CoA = N-acetyl-L-glutamate + CoA + H(+) [RHEA:24292]
  N(2)-acetyl-L-ornithine + L-glutamate = N-acetyl-L-glutamate + L-ornithine [RHEA:15349]
Step 2 of 4: acetylglutamate kinase (EC 2.7.2.8). Genes: argB (ASD8599_03221, A0A2R8BHI0)
  N-acetyl-L-glutamate + ATP = N-acetyl-L-glutamyl 5-phosphate + ADP [RHEA:14629]
Step 3 of 4: N-acetyl-gamma-glutamyl-phosphate reductase (EC 1.2.1.38). Genes: argC (ASD8599_02408, A0A2R8BF67)
  N-acetyl-L-glutamate 5-semialdehyde + phosphate + NADP(+) = N-acetyl-L-glutamyl 5-phosphate + NADPH + H(+) [RHEA:21588]
Step 4 of 4: acetylornithine transaminase (EC 2.6.1.11). Genes: aruC (ASD8599_01037, A0A2R8BB44)
  N(2)-acetyl-L-ornithine + 2-oxoglutarate = N-acetyl-L-glutamate 5-semialdehyde + L-glutamate [RHEA:18049]

Sub-pathway: carbamoyl phosphate from bicarbonate
Step 1 of 1: carbamoyl-phosphate synthase (glutamine-hydrolyzing) (EC 6.3.5.5). Genes: carA (ASD8599_02608, A0A2R8BFW9)
  hydrogencarbonate + L-glutamine + 2 ATP + H2O = carbamoyl phosphate + L-glutamate + 2 ADP + phosphate + 2 H(+) [RHEA:18633]
  L-glutamine + H2O = L-glutamate + NH4(+) [RHEA:15889]
Step 1 of 1: carbamoyl-phosphate synthase (glutamine-hydrolyzing) (EC 6.3.5.5); carbamoyl-phosphate synthase (ammonia) (EC 6.3.4.16). Genes: carB (ASD8599_00906, A0A2R8BAV5)
  hydrogencarbonate + L-glutamine + 2 ATP + H2O = carbamoyl phosphate + L-glutamate + 2 ADP + phosphate + 2 H(+) [RHEA:18633]
  hydrogencarbonate + NH4(+) + 2 ATP = carbamoyl phosphate + 2 ADP + phosphate + 2 H(+) [RHEA:18029]

Sub-pathway: L-arginine from L-ornithine and carbamoyl phosphate
Step 2 of 3: argininosuccinate synthase (EC 6.3.4.5). Genes: argG (ASD8599_00146, A0A2R8B8P4)
  L-citrulline + L-aspartate + ATP = 2-(N(omega)-L-arginino)succinate + AMP + diphosphate + H(+) [RHEA:10932]
Step 3 of 3: argininosuccinate lyase (EC 4.3.2.1). Genes: argH (ASD8599_00945, A0A2R8BAV3)
  2-(N(omega)-L-arginino)succinate = fumarate + L-arginine [RHEA:24020]

Pathway: L-arginine biosynthesis (amino-acid biosynthesis) in Ascidiaceihabitans donghaensis.
